A KEGG organism pathway
Organism: Bifidobacterium lemurum (Prokaryotes > Bacteria > Actinomycetota > Bifidobacterium)
Projected from a reference pathway through KEGG orthologs, so not all of it need apply to this organism.

[Reaction sequence 1]
Step 1: L-Glutamine => Carbamoyl phosphate. 2 ATP + L-Glutamine + HCO3- + H2O <=> 2 ADP + Orthophosphate + L-Glutamate + Carbamoyl phosphate (R00575, EC 6.3.5.5). Catalysed by carbamoyl-phosphate synthase large subunit: carB (BL8807_07490); carbamoyl-phosphate synthase small subunit: carA (BL8807_07485).
Step 2: Carbamoyl phosphate => N-Carbamoyl-L-aspartate. Carbamoyl phosphate + L-Aspartate <=> Orthophosphate + N-Carbamoyl-L-aspartate (R01397, EC 2.1.3.2). Catalysed by aspartate carbamoyltransferase catalytic subunit: pyrB (BL8807_10015); aspartate carbamoyltransferase regulatory subunit: BL8807_10010.
Step 3: N-Carbamoyl-L-aspartate <=> (S)-Dihydroorotate. (S)-Dihydroorotate + H2O <=> N-Carbamoyl-L-aspartate (R01993, EC 3.5.2.3). Catalysed by dihydroorotase: BL8807_10005.
Step 4: (S)-Dihydroorotate <=> Orotate. (S)-Dihydroorotate + Quinone <=> Orotate + Hydroquinone (R01868, EC 1.3.5.2). Catalysed by dihydroorotate dehydrogenase: BL8807_01760. Alternatively: (S)-Dihydroorotate + NAD+ <=> Orotate + H+ + NADH (R01869, EC 1.3.1.14). Catalysed by dihydroorotate dehydrogenase electron transfer subunit: BL8807_09995; dihydroorotate dehydrogenase (NAD+) catalytic subunit: BL8807_09990.
Step 5: Orotate + 5-Phospho-alpha-D-ribose 1-diphosphate <=> Orotidine 5'-phosphate. Orotidine 5'-phosphate + Diphosphate <=> Orotate + 5-Phospho-alpha-D-ribose 1-diphosphate (R01870, EC 2.4.2.10). Catalysed by orotate phosphoribosyltransferase: BL8807_05560, pyrE (BL8807_09985).
Step 6: Orotidine 5'-phosphate => UMP. Orotidine 5'-phosphate <=> UMP + CO2 (R00965, EC 4.1.1.23). Catalysed by orotidine-5'-phosphate decarboxylase: pyrF (BL8807_07495), pyrF (BL8807_10000).

[Reaction sequence 2 (genes listed for only part of it)]
Step 1: UMP <=> UDP. ATP + UMP <=> ADP + UDP (R00158, EC 2.7.4.22). Catalysed by uridylate kinase: BL8807_09365.
Step 2: UDP <=> UTP. Reaction R00156. No gene is listed for this step.
Step 3: UTP => CTP. ATP + UTP + Ammonia <=> ADP + Orthophosphate + CTP (R00571, EC 6.3.4.2). Catalysed by CTP synthase: BL8807_10295. Alternatively: ATP + UTP + L-Glutamine + H2O <=> ADP + Orthophosphate + CTP + L-Glutamate (R00573, EC 6.3.4.2). Catalysed by CTP synthase: BL8807_10295.
Step 4: CTP <=> CDP. Reaction R00570. No gene is listed for this step.

[Reaction sequence 3 (genes listed for only part of it)]
Step 1: UDP => dUDP. Reaction R02018. No gene is listed for this step.
Step 2: dUDP <=> dUTP. Reaction R02331. No gene is listed for this step.
Step 3: dUTP => dUMP. dUTP + H2O <=> dUMP + Diphosphate (R02100, EC 3.6.1.23). Catalysed by dUTP diphosphatase: dut (BL8807_11315).
Step 4: dUMP => dTMP. dUMP + 5,10-Methylenetetrahydrofolate <=> Dihydrofolate + dTMP (R02101, EC 2.1.1.45). Catalysed by thymidylate synthase: BL8807_06760.
Step 5: dTMP => dTDP. ATP + dTMP <=> ADP + dTDP (R02094, EC 2.7.4.9). Catalysed by dTMP kinase: tmk (BL8807_02965).
Step 6: dTDP <=> dTTP. Reaction R02093. No gene is listed for this step.

[Further reactions]
Uracil => UMP. UMP + Diphosphate <=> Uracil + 5-Phospho-alpha-D-ribose 1-diphosphate (R00966, EC 2.4.2.9). Catalysed by uracil phosphoribosyltransferase: upp (BL8807_05435).
UMP => Uridine. UMP + H2O <=> Uridine + Orthophosphate (R00963, EC 3.1.3.5). Catalysed by 5'-nucleotidase: BL8807_07760.
Uridine => Uracil. Uridine + H2O <=> Uracil + D-Ribose (R01080, EC 3.2.2.8). Catalysed by ribosylpyrimidine nucleosidase: BL8807_02170.
dUMP => dUDP. ATP + dUMP <=> ADP + dUDP (R02098, EC 2.7.4.9). Catalysed by dTMP kinase: tmk.
dUMP => Deoxyuridine. dUMP + H2O <=> Deoxyuridine + Orthophosphate (R02102, EC 3.1.3.5). Catalysed by 5'-nucleotidase: BL8807_07760.
dTMP => Thymidine. dTMP + H2O <=> Thymidine + Orthophosphate (R01569, EC 3.1.3.5). Catalysed by 5'-nucleotidase: BL8807_07760.
dTTP => dTMP. dTTP + H2O <=> dTMP + Diphosphate (R11323, EC 3.6.1.-). Catalysed by nucleoside triphosphate pyrophosphatase: BL8807_02775.
UTP => UMP. UTP + H2O <=> UMP + Diphosphate (R00662, EC 3.6.1.-). Catalysed by nucleoside triphosphate pyrophosphatase: BL8807_02775.
UTP => dUTP. UTP + Formate <=> dUTP + CO2 + H2O (R11635, EC 1.1.98.6). Catalysed by ribonucleoside-triphosphate reductase (formate): nrdD (BL8807_01040).
CTP => CMP. CTP + H2O <=> CMP + Diphosphate (R00515, EC 3.6.1.-). Catalysed by nucleoside triphosphate pyrophosphatase: BL8807_02775.
CMP => Cytidine. CMP + H2O <=> Cytidine + Orthophosphate (R00511, EC 3.1.3.5). Catalysed by 5'-nucleotidase: BL8807_07760.
dCMP => Deoxycytidine. dCMP + H2O <=> Deoxycytidine + Orthophosphate (R01664, EC 3.1.3.5). Catalysed by 5'-nucleotidase: BL8807_07760.
dCTP => dUTP. dCTP + H2O <=> dUTP + Ammonia (R02325, EC 3.5.4.13). Catalysed by dCTP deaminase: BL8807_03740.
Cytidine => Cytosine. Cytidine + H2O <=> Cytosine + D-Ribose (R02137, EC 3.2.2.8). Catalysed by ribosylpyrimidine nucleosidase: BL8807_02170.
CTP => dCTP. CTP + Formate <=> dCTP + CO2 + H2O (R11636, EC 1.1.98.6). Catalysed by ribonucleoside-triphosphate reductase (formate): nrdD.

Name of this pathway: Pyrimidine metabolism - Bifidobacterium lemurum
KEGG pathway blem00240
Class: Metabolism > Nucleotide metabolism

[Modules complete in this genome]
De novo pyrimidine biosynthesis, glutamine (+ PRPP) => UMP (M00051)
